Fructan biosynthesis

Organism: Glycine max
Source: Plant Reactome R-GMA-1119360; GO: fructan biosynthetic process (GO:0010146)

Inferred computationally, by protein orthology, from the curated rice pathway; names of forms and residue numbers follow that pathway's proteins.

Parent pathway: Carbohydrate metabolism

Steps:

Step 1: sucrose+sucrose->1-kestotriose+beta-D-glucose
2 Suc => 1-kestotriose + beta-D-glucose
Takes place in: cytosol
Catalysed by: Homologues of glycosyl hydrolases (LOC_OS02G01590.1), sucrose 1F-fructosyltransferase activity (EC 2.4.1.99)
Where:
  Suc = sucrose
  1-kestotriose = 1-kestose
  beta-D-glucose = D-glucopyranose
  Homologues of glycosyl hydrolases (LOC_OS02G01590.1) = any of LOC100798772, LOC100810057, LOC100819161, LOC100799487, GLYMA_11G030800, LOC100814788, LOC100788844

Genes (7): GLYMA_11G030800, LOC100788844, LOC100798772, LOC100799487, LOC100810057, LOC100814788, LOC100819161